Organism: Pseudorhizobium banfieldiae. Proteins placed by automatic annotation (unreviewed entries).

Member: apolipoprotein N-acyltransferase (EC 2.3.1.269). Genes: actA (NT26_0031, L0N9Z8)
  N-terminal S-1,2-diacyl-sn-glyceryl-L-cysteinyl-[lipoprotein] + a glycerophospholipid = N-acyl-S-1,2-diacyl-sn-glyceryl-L-cysteinyl-[lipoprotein] + a 2-acyl-sn-glycero-3-phospholipid + H(+) [RHEA:48228]

Pathway: lipoprotein biosynthesis (N-acyl transfer) (protein modification) in Pseudorhizobium banfieldiae.
